Photosynthesis > photophosphorylation > linear electron flow > ferredoxin-NADP reductase (FNR) activity > regulatory protein (LIR1) of FNR activity
Spirodela polyrhiza, MapMan bin assignment (MapMan store resource 545)

Identifier: 1.1.5.2.3
Parent bin: Photosynthesis > photophosphorylation > linear electron flow > ferredoxin-NADP reductase (FNR) activity

Genes assigned to this bin (1):
- spipo9g0056600
